beta-Lactam resistance - Aquiluna sp. KACHI24
KEGG pathway aqk01501
Organism: Aquiluna sp. KACHI24 (Prokaryotes > Bacteria > Actinomycetota > Aquiluna)
Genes are placed on KEGG's reference pathway by orthology. The organism may not use every step.
Only part of this genome's gene assignments is listed here.
Class: Human Diseases > Drug resistance: antimicrobial

Interactions and regulation (reference wiring, genes placed by orthology):
Key: -> activation, -| inhibition, => induced expression, =| repressed expression, --- binding, -+- dissociation, ..> indirect effect, -/- lost interaction, ... state change.
beta-Lactam antibiotics -| AKACHI_05120 [ftsI]

Genes:
AKACHI_05120: cell division protein FtsI [K03587; EC 3.4.16.4]
